Starch and sucrose metabolism in Sanguibacter keddieii DSM 10542
Subsystem of EMBL GEMs Sanguibacter keddieii DSM 10542, a genome-scale metabolic model of Sanguibacter keddieii DSM 10542. It holds 3 reactions and 5 genes.
The model file names no subsystems; reactions are grouped by the subsystem or pathway that their identifiers have in BiGG, VMH, KEGG or MetaCyc, so a group may be only a fragment of its pathway.

1. Beta-glucosidase, EC 3.2.1.74
   H2O + Cellobiose -> 2 D-Glucose  (cytosol)
   Genes: WP_012868490.1 or WP_081447932.1

2. Alpha glucosidase, EC 3.2.1.20
   H2O + Maltose -> 2 D-Glucose  (cytosol)
   Genes: WP_012866393.1 or WP_012868116.1

3. Maltose phosphorylase, EC 2.4.1.8
   Maltose + Phosphate -> D-Glucose + Beta D Glucose 1 phosphate  (cytosol)
   Genes: WP_012865255.1